Lipid metabolism > phytosterol biosynthesis > phytosterol C4-demethylation complex > methylsterol monooxygenase component SMO2
Chenopodium quinoa, MapMan bin assignment (PLAZA 5.0)

Identifier: 5.5.2.2
Parent bin: Lipid metabolism > phytosterol biosynthesis > phytosterol C4-demethylation complex

Genes assigned to this bin (1):
- LOC110683366 (methylsterol monooxygenase 2-2-like)
